# Serine Biosynthesis and Metabolism (PW331434)

Organism: Roseburia inulinivorans DSM 16841
Category: Metabolic
Propagated by homology from PW000809

## Summary
Serine biosynthesis is a major metabolic pathway in E. coli. Its end product, serine, is not only used in protein synthesis, but also as a precursor for the biosynthesis of glycine, cysteine, tryptophan, and phospholipids. In addition, it directly or indirectly serves as a source of one-carbon units for the biosynthesis of various compounds. The biosynthesis of serine starts with 3-phosphoglyceric acid being metabolized by a NAD driven D-3-phosphoglycerate dehydrogenase / α-ketoglutarate reductase resulting in the release of a NADH, a hydrogen ion and a phosphohydroxypyruvic acid. The latter compound then interacts with an L-glutamic acid through a 3-phosphoserine aminotransferase / phosphohydroxythreonine aminotransferase resulting in oxoglutaric acid and DL-D-phosphoserine. The DL-D-phosphoserine can also be imported into the cytoplasm through a phosphonate ABC transporter. The DL-D-phosphoserine is dephosphorylated by interacting with a water molecule through a phosphoserine phosphatase resulting in the release of a phosphate and an L-serine L-serine is then metabolized by being dehydrated through either a L-serine dehydratase 2 or a L-serine dehydratase 1 resulting in the release of a water molecule, a hydrogen ion and a 2-aminoacrylic acid. The latter compound is an isomer of a 2-iminopropanoate which reacts spontaneously with a water molecule and a hydrogen ion resulting in the release of Ammonium and pyruvic acid. Pyruvic acid then interacts with a coenzyme A through a NAD driven pyruvate dehydrogenase complex resulting in the release of a NADH, a carbon dioxide and an acetyl-CoA.

## Reactions among these elements
1. 2-Aminoacrylic acid => 2-iminopropanoate
2. 2-iminopropanoate + Water + Hydrogen Ion => Ammonium + Pyruvic acid
3. NAD + Coenzyme A + Pyruvic acid => Acetyl-CoA + Carbon dioxide + NADH
4. DL-O-Phosphoserine + Water => Phosphate + L-Serine; catalysed by phosphoserine phosphatase
5. 3-Phosphoglyceric acid + NAD <=> Phosphohydroxypyruvic acid + NADH; catalysed by D-3-phosphoglycerate dehydrogenase

## Proteins
D-3-phosphoglycerate dehydrogenase; Phosphoserine aminotransferase; Phosphoserine phosphatase; Pyruvate dehydrogenase

## Genes in the diagram
ROSEINA2194_00858, sdaAA

## Compounds and other labels in the diagram
2-Aminoacrylic acid; 2-iminopropanoate; 3-Phosphoglyceric acid; 4Fe-4S; Acetyl-CoA; Adenosine diphosphate; Adenosine triphosphate; Ammonium; Carbon dioxide; Coenzyme A; DL-O-Phosphoserine; Hydrogen Ion; L-Glutamic acid; L-Serine; NAD; NADH; Oxoglutaric acid; Phosphate; Phosphohydroxypyruvic acid; Protein; Pyruvic acid; Water